Naphthalene degradation - Nitrobacter winogradskyi
KEGG pathway nwi00626
Organism: Nitrobacter winogradskyi (Prokaryotes > Bacteria > Alphaproteobacteria > Nitrobacter)
Genes are placed on KEGG's reference pathway by orthology. The organism may not use every step.
Only part of this genome's gene assignments is listed here.
Class: Metabolism > Xenobiotics biodegradation and metabolism

## Reactions
1-Hydroxymethylnaphthalene => 1-Naphthaldehyde. 1-Hydroxymethylnaphthalene + NAD+ <=> 1-Naphthaldehyde + NADH + H+ (R06917, EC 1.1.1.1). Catalysed by S-(hydroxymethyl)glutathione dehydrogenase / alcohol dehydrogenase: Nwi_1739.
(2-Naphthyl)methanol => 2-Naphthaldehyde. (2-Naphthyl)methanol + NAD+ <=> 2-Naphthaldehyde + NADH + H+ (R06927, EC 1.1.1.1). Catalysed by S-(hydroxymethyl)glutathione dehydrogenase / alcohol dehydrogenase: Nwi_1739.
